Oxidative phosphorylation in Ceyx cyanopectus

Class: Energy metabolism. Proteins placed by automatic annotation (unreviewed entries).

Other members. Genes: Cox7c (CEYCYA_R01178, A0A7L4MXE9), Cox8a (CEYCYA_R01127, A0A7L4N1V9), Cox5a (CEYCYA_R02816, A0A7L4N9Q1), Cox6a1 (CEYCYA_R02856, A0A7L4NDE3), Cox7b_0 (CEYCYA_R06915, A0A7L4NL19)
